Carbohydrate-active enzymes of one genome, by CAZy family (locus or protein name [GenBank protein]).
Glycoside Hydrolases (GH) in 34 proteins; GlycosylTransferases (GT) in 10 proteins; Polysaccharide Lyases (PL) in 2 proteins; Carbohydrate Esterases (CE) in 3 proteins; Carbohydrate-Binding Modules (CBM) in 7 proteins

GH2 (1): BN85314570 [CCV66478.1]
GH3 (5): BN85303960 [CCV65417.1]; BN85304700 (BglX) [CCV65491.1]; BN85309520 [CCV65973.1]; BN85304390 (BglX) [CCV65460.1]; BN85314460 [CCV66467.1]
GH4 (1): BN85303790 [CCV65400.1]
GH13 (6): BN85304680 [CCV65489.1]; BN85306900 (AmyA) [CCV65711.1]; BN85310480 [CCV66069.1]; BN85314220 [CCV66443.1]; BN85305640 [CCV65585.1]; BN85306830 [CCV65704.1]
GH16 (3): BN85307910 [CCV65812.1]; BN85308030 (BglA) [CCV65824.1]; BN85312350 [CCV66256.1]
GH17 (1): BN85312590 [CCV66280.1]
GH18 (1): BN85306710 [CCV65692.1]
GH20 (2): BN85304020 [CCV65423.1]; BN85304090 [CCV65430.1]
GH28 (1): BN85308510 [CCV65872.1]
GH30 (1): BN85313370 [CCV66358.1]
GH78 (1): BN85301020 [CCV65123.1]
GH94 (3): BN85304710 [CCV65492.1]; BN85307890 [CCV65810.1]; BN85304540 (CbP) [CCV65475.1]
GH105 (1): BN85309810 [CCV66002.1]
GH161 (1): BN85307930 [CCV65814.1]
GH171 (1): BN85303950 [CCV65416.1]
GH185 (1): BN85301030 [CCV65124.1]
GT2 (1): BN85301950 [CCV65216.1]
GT4 (7): BN85300810 [CCV65102.1]; BN85300850 [CCV65106.1]; BN85301150 [CCV65136.1]; BN85301230 (PimA) [CCV65144.1]; BN85311040 (AlmgS) [CCV66125.1]; BN85316980 (RfaG) [CCV66719.1]; BN85301180 [CCV65139.1]
GT5 (1): BN85311090 (GlgA) [CCV66130.1]
GT35 (1): BN85306270 (GlgP) [CCV65648.1]
PL1 (1): BN85302810 [CCV65302.1]
PL2 (1): BN85302860 [CCV65307.1]
CE4 (1): BN85301190 (fragment) [CCV65140.1]
CE8 (1): BN85308410 [CCV65862.1]
CE9 (1): BN85304000 (NagA) [CCV65421.1]
CBM4+CBM4 (1): BN85307940 (LicA) [CCV65815.1]
CBM34+GH13 (1): BN85306820 [CCV65703.1]
CBM41+CBM48+GH13 (1): BN85306850 [CCV65706.1]
CBM48+GH13 (1): BN85306260 [CCV65647.1]
CBM68+CBM48+GH13 (1): BN85303380 [CCV65359.1]

Together, these records describe Paracholeplasma brassicae O502.